# Protein homeostasis > protein quality control > ER Quality Control (ERQC) machinery > BiP chaperone system > ERdj3B-BiP-SDF2 chaperone complex > chaperone component BiP

Organism: Ananas comosus
Source: MapMan bin assignment (PLAZA 5.0)

Genes assigned to this bin (4):
Aco007428, Aco025728, LOC109710257, LOC109718280

Identifier: 19.1.1.2.1.1
Parent bin: Protein homeostasis > protein quality control > ER Quality Control (ERQC) machinery > BiP chaperone system > ERdj3B-BiP-SDF2 chaperone complex
